A KEGG organism pathway
Organism: Blastococcus sp. PRF04-17 (Prokaryotes > Bacteria > Actinomycetota > Blastococcus)
Derived from the reference map by orthology, which does not show that the pathway is active here.

Reactions
  2-Hydroxy-2,4-pentadienoate => 4-Hydroxy-2-oxopentanoate. 2-Hydroxy-2,4-pentadienoate + H2O <=> 4-Hydroxy-2-oxopentanoate (R02601, EC 4.2.1.80). Catalysed by 2-keto-4-pentenoate hydratase: MVA48_07480.
  4-Hydroxy-2-oxopentanoate => Pyruvate + Acetaldehyde. Acetaldehyde + Pyruvate <=> 4-Hydroxy-2-oxopentanoate (R00750, EC 4.1.3.39). Catalysed by 4-hydroxy 2-oxovalerate aldolase: dmpG (MVA48_07470).
  Acetaldehyde => Acetyl-CoA. Acetaldehyde + CoA + NAD+ <=> Acetyl-CoA + NADH + H+ (R00228, EC 1.2.1.10). Catalysed by acetaldehyde dehydrogenase: MVA48_07475.

Name of this pathway: Dioxin degradation - Blastococcus sp. PRF04-17
KEGG pathway blap00621
Class: Metabolism > Xenobiotics biodegradation and metabolism
